Organism: Lederbergia galactosidilytica. Proteins placed by automatic annotation (unreviewed entries).

Sub-pathway: formate from pyruvate
Step 1 of 1: formate C-acetyltransferase (EC 2.3.1.54). Genes: ABB05_00480 (A0A178A8M3)
  formate + acetyl-CoA = pyruvate + CoA [RHEA:11844]

Pathway: pyruvate fermentation (fermentation) in Lederbergia galactosidilytica.
